Selenocysteinyl-tRNA(Sec) biosynthesis in Schizosaccharomyces octosporus yFS286

Class: Aminoacyl-tRNA biosynthesis. Proteins placed by automatic annotation (unreviewed entries).

Other members. Genes: SOCG_01026 (S9PZ67), SOCG_02988 (S9R636)
